A KEGG organism pathway
Organism: Allocoleopsis franciscana (Prokaryotes > Bacteria > Cyanobacteriota > Allocoleopsis)
Projected from a reference pathway through KEGG orthologs, so not all of it need apply to this organism.

## Reaction sequence 1
1. Geranylgeranyl diphosphate => Prephytoene diphosphate. 2 Geranylgeranyl diphosphate <=> Diphosphate + Prephytoene diphosphate (R02065, EC 2.5.1.32). Catalysed by 15-cis-phytoene synthase: Mic7113_2704.
2. Prephytoene diphosphate => 15-cis-Phytoene. Prephytoene diphosphate <=> Diphosphate + 15-cis-Phytoene (R04218, EC 2.5.1.32). Catalysed by 15-cis-phytoene synthase: Mic7113_2704.
3. 15-cis-Phytoene => 15,9'-dicis-Phytofluene. 15-cis-Phytoene + Plastoquinone <=> 15,9'-dicis-Phytofluene + Plastoquinol (R09653, EC 1.3.5.5). Catalysed by 15-cis-phytoene desaturase: Mic7113_2705.
4. 15,9'-dicis-Phytofluene => 9,15,9'-tricis-zeta-Carotene. 15,9'-dicis-Phytofluene + Plastoquinone <=> 9,15,9'-tricis-zeta-Carotene + Plastoquinol (R09654, EC 1.3.5.5). Catalysed by 15-cis-phytoene desaturase: Mic7113_2705.
5. 9,15,9'-tricis-zeta-Carotene <=> 9,9'-dicis-zeta-Carotene (R09655, EC 5.2.1.12). Catalysed by zeta-carotene isomerase: Mic7113_0529.
6. 9,9'-dicis-zeta-Carotene => 7,9,9'-tricis-Neurosporene. 9,9'-dicis-zeta-Carotene + Quinone <=> 7,9,9'-tricis-Neurosporene + Hydroquinone (R09656, EC 1.3.5.6). Catalysed by zeta-carotene desaturase: Mic7113_1472.
7. 7,9,9'-tricis-Neurosporene => 7,9,7',9'-tetracis-Lycopene. 7,9,9'-tricis-Neurosporene + Quinone <=> 7,9,7',9'-tetracis-Lycopene + Hydroquinone (R09658, EC 1.3.5.6). Catalysed by zeta-carotene desaturase: Mic7113_1472.
8. 7,9,7',9'-tetracis-Lycopene <=> Lycopene (R07512, EC 5.2.1.13). Catalysed by prolycopene isomerase: Mic7113_5497.
9. From the product of step 2: 15-cis-Phytoene => all-trans-Phytofluene. 15-cis-Phytoene + Acceptor <=> all-trans-Phytofluene + Reduced acceptor (R09692, EC 1.3.99.28, 1.3.99.29, 1.3.99.31). Catalysed by phytoene desaturase: Mic7113_2668.
10. all-trans-Phytofluene => all-trans-zeta-Carotene. all-trans-Phytofluene + Acceptor <=> all-trans-zeta-Carotene + Reduced acceptor (R04787, EC 1.3.5.5, 1.3.99.28, 1.3.99.29, 1.3.99.31). Catalysed by 15-cis-phytoene desaturase: Mic7113_2705; phytoene desaturase: Mic7113_2668.
11. all-trans-zeta-Carotene => all-trans-Neurosporene. all-trans-zeta-Carotene + Reduced acceptor + Oxygen <=> all-trans-Neurosporene + 2 H2O + Acceptor (R04798, EC 1.3.5.6, 1.3.99.26, 1.3.99.28, 1.3.99.31). Catalysed by zeta-carotene desaturase: Mic7113_1472; phytoene desaturase: Mic7113_2668.
12. all-trans-Neurosporene => Lycopene. all-trans-Neurosporene + Reduced acceptor + Oxygen <=> Lycopene + Acceptor + 2 H2O (R04800, EC 1.3.5.6, 1.3.99.26, 1.3.99.31). Catalysed by zeta-carotene desaturase: Mic7113_1472; phytoene desaturase: Mic7113_2668.

## Reaction sequence 2
1. Lycopene <=> gamma-Carotene (R05341, EC 5.5.1.19). Catalysed by lycopene cyclase CruA: Mic7113_0588; lycopene cyclase CruP: Mic7113_5704.
2. gamma-Carotene <=> beta-Carotene (R03824, EC 5.5.1.19). Catalysed by lycopene cyclase CruA: Mic7113_0588; lycopene cyclase CruP: Mic7113_5704.
3. beta-Carotene => beta-Cryptoxanthin. beta-Carotene + 2 Reduced ferredoxin + H+ + Oxygen <=> beta-Cryptoxanthin + 2 Oxidized ferredoxin + H2O (R07558, EC 1.14.13.-). Catalysed by beta-carotene hydroxylase: Mic7113_3686.
4. beta-Cryptoxanthin => Zeaxanthin. beta-Cryptoxanthin + 2 Reduced ferredoxin + H+ + Oxygen <=> Zeaxanthin + 2 Oxidized ferredoxin + H2O (R07559, EC 1.14.13.-). Catalysed by beta-carotene hydroxylase: Mic7113_3686.

## Further reactions
Prephytoene diphosphate => 15-cis-Phytoene. Prephytoene diphosphate <=> all-trans-Phytoene + Diphosphate (R07270, EC 2.5.1.32). Catalysed by 15-cis-phytoene synthase: Mic7113_2704.
15-cis-Phytoene => all-trans-Phytofluene. all-trans-Phytoene + Acceptor <=> all-trans-Phytofluene + Reduced acceptor (R04786, EC 1.3.5.5). Catalysed by 15-cis-phytoene desaturase: Mic7113_2705.
gamma-Carotene => Chlorobactene. gamma-Carotene + 2 Acceptor <=> Chlorobactene + 2 Reduced acceptor (R07541, EC 1.3.99.39). Catalysed by carotenoid phi-ring synthase / carotenoid chi-ring synthase: Mic7113_3928.
(2'S)-Deoxymyxol 2'-alpha-L-fucoside <=> (3R,2'S)-Myxol 2'-alpha-L-fucoside (R07556, EC 1.14.13.-). Catalysed by beta-carotene hydroxylase: Mic7113_3686.
(2'S)-Deoxymyxol 2'-(2,4-di-O-methyl-alpha-L-fucoside) <=> (3R,2'S)-Myxol 2'-(2,4-di-O-methyl-alpha-L-fucoside) (R07554, EC 1.14.13.-). Catalysed by beta-carotene hydroxylase: Mic7113_3686.
beta-Carotene => beta-Isorenieratene. beta-Carotene + 2 Acceptor <=> beta-Isorenieratene + 2 Reduced acceptor (R07857, EC 1.3.99.39). Catalysed by carotenoid phi-ring synthase / carotenoid chi-ring synthase: Mic7113_3928.
beta-Isorenieratene => Isorenieratene. beta-Isorenieratene + 2 Acceptor <=> Isorenieratene + 2 Reduced acceptor (R07858, EC 1.3.99.39). Catalysed by carotenoid phi-ring synthase / carotenoid chi-ring synthase: Mic7113_3928.
beta-Carotene <=> Echinenone (R12179). Catalysed by beta-carotene ketolase (CrtO type): Mic7113_2983.
Echinenone => 3'-Hydroxyechinenone. Echinenone + 2 Reduced ferredoxin + H+ + Oxygen <=> 3'-Hydroxyechinenone + 2 Oxidized ferredoxin + H2O (R07561, EC 1.14.13.-). Catalysed by beta-carotene hydroxylase: Mic7113_3686.
Echinenone <=> Canthaxanthin (R12180). Catalysed by beta-carotene ketolase (CrtO type): Mic7113_2983.

This pathway is Carotenoid biosynthesis - Allocoleopsis franciscana.
KEGG pathway mic00906
Class: Metabolism > Metabolism of terpenoids and polyketides

## Modules complete in this genome
Lycopene biosynthesis, geranylgeranyl-PP => lycopene (M00097)
Zeaxanthin biosynthesis, lycopene => beta-carotene => zeaxanthin (M01045)
